Propanoyl-CoA degradation in Stegodyphus mimosarum

Class: Metabolic intermediate metabolism. Proteins placed by automatic annotation (unreviewed entries).

Sub-pathway: succinyl-CoA from propanoyl-CoA
Step 1 of 3: propionyl-CoA carboxylase (EC 6.4.1.3). Genes: X975_20010 (A0A087TBR3)
  propanoyl-CoA + hydrogencarbonate + ATP = (S)-methylmalonyl-CoA + ADP + phosphate + H(+) [RHEA:23720]
